EMBL GEMs Marinomonas ushuaiensis DSM 15871: Anaplerotic Reactions
Organism: Marinomonas ushuaiensis DSM 15871
7 reactions and 7 genes.
The model file names no subsystems; reactions are grouped by the subsystem or pathway that their identifiers have in BiGG, VMH, KEGG or MetaCyc, so a group may be only a fragment of its pathway.

1. Isocitrate lyase (ICL), EC 4.1.3.1
   Isocitrate -> Glyoxylate + Succinate  (cytosol)
   Genes: WP_036161695.1

2. Malate synthase (MALS), EC 2.3.3.9
   Acetyl-CoA + Glyoxylate + H2O -> Coenzyme A + H+ + L-Malate  (cytosol)
   Genes: WP_036161985.1

3. Malic enzyme (NAD) (ME1), EC 1.1.1.39
   L-Malate + Nicotinamide adenine dinucleotide -> CO2 + Nicotinamide adenine dinucleotide - reduced + Pyruvate  (cytosol)
   Genes: WP_036163615.1

4. Inorganic diphosphatase (PPA), EC 3.6.1.1
   H2O + Diphosphate -> H+ + 2 Phosphate  (cytosol)
   Genes: WP_036160551.1 or WP_036161868.1

5. Inorganic triphosphatase (PPA2), EC 3.6.1.25
   H2O + Inorganic triphosphate -> H+ + Phosphate + Diphosphate  (cytosol)
   Genes: WP_036161868.1

6. Phosphoenolpyruvate carboxylase (PPC), EC 4.1.1.31
   CO2 + H2O + Phosphoenolpyruvate -> H+ + Oxaloacetate + Phosphate  (cytosol)
   Genes: WP_036161759.1

7. Phosphoenolpyruvate carboxykinase (PPCK), EC 4.1.1.49
   ATP + Oxaloacetate -> ADP + CO2 + Phosphoenolpyruvate  (cytosol)
   Genes: WP_036161377.1

Genes: WP_036161695.1, WP_036161985.1, WP_036163615.1, WP_036160551.1, WP_036161868.1, WP_036161759.1, WP_036161377.1